One subsystem of AGORA2 Paenibacillus sp JDR 2, a genome-scale metabolic model of Paenibacillus sp JDR 2, version 2.01: 179 reactions and 31 genes (part 2 of 2).
Reactions are grouped by the subsystem they have in other AGORA2 strains.

93. isotetradecanoyl-glycerol-3-phosphate O-acyltransferase, EC 2.3.1.15
   Glycerol 3-phosphate + proton + fa1coa,Iso-C14:0 CoA Isotetradecanoyl-CoA => 1-isotetradecanoyl-sn-glycerol 3-phosphate (12-methyl-tridecanoyl, iso-C14) + Coenzyme A  (cytoplasm)
   Genes: PJDR2_RS12155 and PJDR2_RS17615

94. isotetradecanoyl-1-acylglycerol-3-phosphate O-acyltransferase, EC 2.3.1.51
   1-isotetradecanoyl-sn-glycerol 3-phosphate (12-methyl-tridecanoyl, iso-C14) + fa1coa,Iso-C14:0 CoA Isotetradecanoyl-CoA => Coenzyme A + proton + 1,2-diisotetradecanoyl-sn-glycerol 3-phosphate (12-methyl-tridecanoyl, iso-C14)  (cytoplasm)
   Genes: PJDR2_RS12125

95. isotetradecanoyl-phosphatidate cytidylyltransferase, EC 2.7.7.41
   CTP + proton + 1,2-diisotetradecanoyl-sn-glycerol 3-phosphate (12-methyl-tridecanoyl, iso-C14) => CDP-1,2-diisotetradecanoylglycerol (12-methyl-tridecanoyl, iso-C14) + Diphosphate  (cytoplasm)
   Genes: PJDR2_RS17230

96. isotetradecanoyl-CDPdiacylglycerolsn-glycerol-3-phosphate 3-phosphatidyltransferase, EC 2.7.8.5
   CDP-1,2-diisotetradecanoylglycerol (12-methyl-tridecanoyl, iso-C14) + Glycerol 3-phosphate => CMP + proton + Phosphatidylglycerophosphate (12-methyltridecanoyl, iso-C14)  (cytoplasm)
   Genes: PJDR2_RS17055 or PJDR2_RS03700 or PJDR2_RS29125

97. isotetradecanoyl-CDPdiacylglycerol-serine O-phosphatidyltransferase, EC 2.7.8.8
   CDP-1,2-diisotetradecanoylglycerol (12-methyl-tridecanoyl, iso-C14) + L-serine => CMP + proton + Phosphatidylserine (12-methyl-tridecanoyl, iso-C14)  (cytoplasm)
   Genes: PJDR2_RS28720

98. isotetradecanoyl-phosphatidylserine decarboxylase, EC 4.1.1.65
   proton + Phosphatidylserine (12-methyl-tridecanoyl, iso-C14) => Carbon dioxide + Phosphatidylethanolamine (12-methyl-tridecanoyl, iso-C14)  (cytoplasm)
   Genes: PJDR2_RS07430

99. isopentadecanoyl-glycerol-3-phosphate O-acyltransferase, EC 2.3.1.15
   Glycerol 3-phosphate + proton + fa3coa,Iso-C15:0 CoA Isopentadecanoyl-CoA => 1-isopentadecanoyl-sn-glycerol 3-phosphate (13-methyl-tetradecanoyl, iso-C15) + Coenzyme A  (cytoplasm)
   Genes: PJDR2_RS12155 and PJDR2_RS17615

100. isopentadecanoyl-1-acylglycerol-3-phosphate O-acyltransferase, EC 2.3.1.51
   1-isopentadecanoyl-sn-glycerol 3-phosphate (13-methyl-tetradecanoyl, iso-C15) + fa3coa,Iso-C15:0 CoA Isopentadecanoyl-CoA => Coenzyme A + proton + 1,2-diisopentadecanoyl-sn-glycerol 3-phosphate (13-methyl-tetradecanoyl, iso-C15)  (cytoplasm)
   Genes: PJDR2_RS12125

101. isopentadecanoyl-phosphatidate cytidylyltransferase, EC 2.7.7.41
   CTP + proton + 1,2-diisopentadecanoyl-sn-glycerol 3-phosphate (13-methyl-tetradecanoyl, iso-C15) => CDP-1,2-diisopentadecanoylglycerol (13-methyl-tetradecanoyl, iso-C15) + Diphosphate  (cytoplasm)
   Genes: PJDR2_RS17230

102. isopentadecanoyl-CDPdiacylglycerolsn-glycerol-3-phosphate 3-phosphatidyltransferase, EC 2.7.8.5
   CDP-1,2-diisopentadecanoylglycerol (13-methyl-tetradecanoyl, iso-C15) + Glycerol 3-phosphate => CMP + proton + Phosphatidylglycerophosphate (13-methyltetradecanoyl, iso-C15)  (cytoplasm)
   Genes: PJDR2_RS03700 or PJDR2_RS17055 or PJDR2_RS29125

103. isopentadecanoyl-CDPdiacylglycerol-serine O-phosphatidyltransferase, EC 2.7.8.8
   CDP-1,2-diisopentadecanoylglycerol (13-methyl-tetradecanoyl, iso-C15) + L-serine => CMP + proton + Phosphatidylserine (13-methyl-tetradecanoyl, iso-C15)  (cytoplasm)
   Genes: PJDR2_RS28720

104. isopentadecanoyl-phosphatidylserine decarboxylase, EC 4.1.1.65
   proton + Phosphatidylserine (13-methyl-tetradecanoyl, iso-C15) => Carbon dioxide + Phosphatidylethanolamine (13-methyl-tetradecanoyl, iso-C15)  (cytoplasm)
   Genes: PJDR2_RS07430

105. isohexadecanoyl-glycerol-3-phosphate O-acyltransferase, EC 2.3.1.15
   Glycerol 3-phosphate + proton + fa6coa,Iso-C16:0 CoA Isohexadecanoyl-CoA => 1-isohexadecanoyl-sn-glycerol 3-phosphate (14-methyl-pentadecanoyl, iso-C16) + Coenzyme A  (cytoplasm)
   Genes: PJDR2_RS12155 and PJDR2_RS17615

106. isohexadecanoyl-1-acylglycerol-3-phosphate O-acyltransferase, EC 2.3.1.51
   1-isohexadecanoyl-sn-glycerol 3-phosphate (14-methyl-pentadecanoyl, iso-C16) + fa6coa,Iso-C16:0 CoA Isohexadecanoyl-CoA => Coenzyme A + proton + 1,2-diisohexadecanoyl-sn-glycerol 3-phosphate (14-methyl-pentadecanoyl, iso-C16)  (cytoplasm)
   Genes: PJDR2_RS12125

107. isohexadecanoyl-phosphatidate cytidylyltransferase, EC 2.7.7.41
   CTP + proton + 1,2-diisohexadecanoyl-sn-glycerol 3-phosphate (14-methyl-pentadecanoyl, iso-C16) => CDP-1,2-diisohexadecanoylglycerol (14-methyl-pentadecanoyl, iso-C16) + Diphosphate  (cytoplasm)
   Genes: PJDR2_RS17230

108. isohexadecanoyl-CDPdiacylglycerolsn-glycerol-3-phosphate 3-phosphatidyltransferase, EC 2.7.8.5
   CDP-1,2-diisohexadecanoylglycerol (14-methyl-pentadecanoyl, iso-C16) + Glycerol 3-phosphate => CMP + proton + Phosphatidylglycerophosphate (14-methylpentadecanoyl, iso-C16)  (cytoplasm)
   Genes: PJDR2_RS17055 or PJDR2_RS03700 or PJDR2_RS29125

109. isohexadecanoyl-CDPdiacylglycerol-serine O-phosphatidyltransferase, EC 2.7.8.8
   CDP-1,2-diisohexadecanoylglycerol (14-methyl-pentadecanoyl, iso-C16) + L-serine => CMP + proton + Phosphatidylserine (14-methyl-pentadecanoyl, iso-C16)  (cytoplasm)
   Genes: PJDR2_RS28720

110. isohexadecanoyl-phosphatidylserine decarboxylase, EC 4.1.1.65
   proton + Phosphatidylserine (14-methyl-pentadecanoyl, iso-C16) => Carbon dioxide + Phosphatidylethanolamine (14-methyl-pentadecanoyl, iso-C16)  (cytoplasm)
   Genes: PJDR2_RS07430

111. isoheptadecanoyl-glycerol-3-phosphate O-acyltransferase, EC 2.3.1.15
   Glycerol 3-phosphate + fa11coa, Iso-C17:0 CoA Isoheptadecanoyl-CoA => 1-isoheptadecanoyl-sn-glycerol 3-phosphate (15-methyl-hexadecanoyl, iso-C17) + Coenzyme A  (cytoplasm)
   Genes: PJDR2_RS17615 and PJDR2_RS12155

112. isoheptadecanoyl-1-acylglycerol-3-phosphate O-acyltransferase, EC 2.3.1.51
   1-isoheptadecanoyl-sn-glycerol 3-phosphate (15-methyl-hexadecanoyl, iso-C17) + fa11coa, Iso-C17:0 CoA Isoheptadecanoyl-CoA => Coenzyme A + 1,2-diisoheptadecanoyl-sn-glycerol 3-phosphate (15-methyl-hexadecanoyl, iso-C17)  (cytoplasm)
   Genes: PJDR2_RS12125

113. isoheptadecanoyl-phosphatidate cytidylyltransferase, EC 2.7.7.41
   CTP + proton + 1,2-diisoheptadecanoyl-sn-glycerol 3-phosphate (15-methyl-hexadecanoyl, iso-C17) => CDP-1,2-diisoheptadecanoylglycerol (15-methyl-hexadecanoyl, iso-C17) + Diphosphate  (cytoplasm)
   Genes: PJDR2_RS17230

114. isoheptadecanoyl-CDPdiacylglycerolsn-glycerol-3-phosphate 3-phosphatidyltransferase, EC 2.7.8.5
   CDP-1,2-diisoheptadecanoylglycerol (15-methyl-hexadecanoyl, iso-C17) + Glycerol 3-phosphate => CMP + proton + Phosphatidylglycerophosphate (15-methyl-hexadecanoyl, iso-C17)  (cytoplasm)
   Genes: PJDR2_RS29125 or PJDR2_RS17055 or PJDR2_RS03700

115. isoheptadecanoyl-Phosphatidylglycerophosphate phosphohydrolase, EC 3.1.3.27
   Water + Phosphatidylglycerophosphate (15-methyl-hexadecanoyl, iso-C17) => Phosphatidylglycerol (15-methyl-hexadecanoyl, iso-C17) + hydrogenphosphate  (cytoplasm)

116. isoheptadecanoyl-CDPdiacylglycerol-serine O-phosphatidyltransferase, EC 2.7.8.8
   CDP-1,2-diisoheptadecanoylglycerol (15-methyl-hexadecanoyl, iso-C17) + L-serine => CMP + proton + Phosphatidylserine (15-methyl-hexadecanoyl, iso-C17)  (cytoplasm)
   Genes: PJDR2_RS28720

117. isoheptadecanoyl-phosphatidylserine decarboxylase, EC 4.1.1.65
   proton + Phosphatidylserine (15-methyl-hexadecanoyl, iso-C17) => Carbon dioxide + Phosphatidylethanolamine (15-methyl-hexadecanoyl, iso-C17)  (cytoplasm)
   Genes: PJDR2_RS07430

118. glycerol-3-phosphate cytidylyltransferase, EC 2.7.7.39
   CTP + Glycerol 3-phosphate + proton => CDPglycerol + Diphosphate  (cytoplasm)

119. glycerol-3-phosphate dehydrogenase (NADP), EC 1.1.1.94
   Glycerol 3-phosphate + Nicotinamide adenine dinucleotide phosphate => Dihydroxyacetone phosphate + proton + Nicotinamide adenine dinucleotide phosphate - reduced  (cytoplasm)
   Genes: PJDR2_RS12160

120. glycerol-3-phosphate dehydrogenase (ubiquinone-8), EC 1.1.99.5
   Glycerol 3-phosphate + Ubiquinone-8 => Dihydroxyacetone phosphate + Ubiquinol-8  (cytoplasm)
   Genes: PJDR2_RS26810

121. glycerol-3-phosphate dehydrogenase (menaquinone-8), EC 1.1.99.5
   Glycerol 3-phosphate + Menaquinone 8 => Dihydroxyacetone phosphate + Menaquinol 8  (cytoplasm)
   Genes: PJDR2_RS26810

122. glycerol-3-phosphate dehydrogenase (demethylmenaquinone-8), EC 1.1.99.5
   2-Demethylmenaquinone 8 + Glycerol 3-phosphate => 2-Demethylmenaquinol 8 + Dihydroxyacetone phosphate  (cytoplasm)
   Genes: PJDR2_RS26810

123. glycerol 3 phosphate dehydrogenase FAD irreversible
   Flavin adenine dinucleotide oxidized + Glycerol 3-phosphate => Dihydroxyacetone phosphate + Flavin adenine dinucleotide reduced  (cytoplasm)
   Genes: PJDR2_RS26810

124. Phosphatidylserine syntase (n-C18:0), EC 2.7.8.8
   CDP-1,2-dioctadecanoylglycerol + L-serine => CMP + proton + phosphatidylserine (dioctadecanoyl, n-C18:0)  (cytoplasm)
   Genes: PJDR2_RS28720

125. Phosphatidylserine decarboxylase (n-C18:0), EC 4.1.1.65
   proton + phosphatidylserine (dioctadecanoyl, n-C18:0) => Carbon dioxide + phosphatidylethanolamine (dioctadecanoyl, n-C18:0)  (cytoplasm)
   Genes: PJDR2_RS07430

126. anteisopentadecanoyl-UDP-glucosyltransferase (monoglucosyl)
   1,2-Dianteisopentadecanoyl-sn-glycerol + UDPglucose <=> proton + Monoglucosyl-1,2 dianteisopentadecanoylglycerol + UDP  (cytoplasm)
   Genes: PJDR2_RS02485 or PJDR2_RS25155

127. anteisopentadecanoyl-UDP-glucosyltransferase (diglucosyl)
   Monoglucosyl-1,2 dianteisopentadecanoylglycerol + UDPglucose <=> Diglucosyl-1,2 dianteisopentadecanoylglycerol + proton + UDP  (cytoplasm)
   Genes: PJDR2_RS02485 or PJDR2_RS25155

128. apolipoprotein N acyl transferase, EC 2.3.1.-
   Acetyl-CoA + Water + 2,3,4,5-Tetrahydrodipicolinate <=> N Acetyl L 2 amino 6 oxopimelate + Coenzyme A  (cytoplasm)
   Genes: PJDR2_RS19490

129. diacylglycerol kinase (n-C12:0), EC 2.7.1.107
   1,2-Diacyl-sn-glycerol (didodecanoyl, n-C12:0) + ATP => ADP + proton + 1,2-didodecanoyl-sn-glycerol 3-phosphate  (cytoplasm)
   Genes: PJDR2_RS11385

130. diacylglycerol kinase (n-C14:0), EC 2.7.1.107
   1,2-Diacyl-sn-glycerol (ditetradecanoyl, n-C14:0) + ATP => ADP + proton + 1,2-ditetradecanoyl-sn-glycerol 3-phosphate  (cytoplasm)
   Genes: PJDR2_RS11385

131. diacylglycerol kinase (n-C14:1), EC 2.7.1.107
   1,2-Diacyl-sn-glycerol (ditetradec-7-enoyl, n-C14:1) + ATP => ADP + proton + 1,2-ditetradec-7-enoyl-sn-glycerol 3-phosphate  (cytoplasm)
   Genes: PJDR2_RS11385

132. diacylglycerol kinase (n-C16:0), EC 2.7.1.107
   1,2-Diacyl-sn-glycerol (dihexadecanoyl, n-C16:0) + ATP => ADP + proton + 1,2-dihexadecanoyl-sn-glycerol 3-phosphate  (cytoplasm)
   Genes: PJDR2_RS11385

133. diacylglycerol kinase (n-C16:1), EC 2.7.1.107
   1,2-Diacyl-sn-glycerol (dihexadec-9-enoyl, n-C16:1) + ATP => ADP + proton + 1,2-dihexadec-9-enoyl-sn-glycerol 3-phosphate  (cytoplasm)
   Genes: PJDR2_RS11385

134. diacylglycerol kinase (n-C18:0), EC 2.7.1.107
   1,2-Diacyl-sn-glycerol (dioctadecanoyl, n-C18:0) + ATP => ADP + proton + 1,2-dioctadecanoyl-sn-glycerol 3-phosphate  (cytoplasm)
   Genes: PJDR2_RS11385

135. diacylglycerol kinase (n-C18:1), EC 2.7.1.107
   1,2-Diacyl-sn-glycerol (dioctadec-11-enoyl, n-C18:1) + ATP => ADP + proton + 1,2-dioctadec-11-enoyl-sn-glycerol 3-phosphate  (cytoplasm)
   Genes: PJDR2_RS11385

136. Glycerophosphodiester Phosphodiesterase (Glycerophosphocholine), EC 3.1.4.2, 3.1.4.46
   sn-Glycero-3-phosphocholine + Water => Choline + Glycerol 3-phosphate + proton  (cytoplasm)
   Genes: PJDR2_RS25680 or PJDR2_RS09600 or PJDR2_RS13885 or PJDR2_RS26760 or PJDR2_RS14705 or PJDR2_RS15855 or PJDR2_RS10770

137. anteisoheptadecanoyl-Diacylglycerol kinase, EC 2.7.1.107
   1,2-Dianteisoheptadecanoyl-sn-glycerol + ATP => ADP + proton + 1,2-dianteisoheptadecanoyl-sn-glycerol 3-phosphate (14-methyl-hexadecanoyl, anteiso-C17)  (cytoplasm)
   Genes: PJDR2_RS11385

138. anteisopentadecanoyl-Diacylglycerol kinase, EC 2.7.1.107
   1,2-Dianteisopentadecanoyl-sn-glycerol + ATP => ADP + proton + 1,2-dianteisopentadecanoyl-sn-glycerol 3-phosphate (12-methyl-tetradecanoyl, anteiso-C15)  (cytoplasm)
   Genes: PJDR2_RS11385

139. isoheptadecanoyl-Diacylglycerol kinase, EC 2.7.1.107
   1,2-Diisoheptadecanoyl-sn-glycerol + ATP => ADP + proton + 1,2-diisoheptadecanoyl-sn-glycerol 3-phosphate (15-methyl-hexadecanoyl, iso-C17)  (cytoplasm)
   Genes: PJDR2_RS11385

140. isohexadecanoyl-Diacylglycerol kinase, EC 2.7.1.107
   1,2-Diisohexadecanoyl-sn-glycerol + ATP => ADP + proton + 1,2-diisohexadecanoyl-sn-glycerol 3-phosphate (14-methyl-pentadecanoyl, iso-C16)  (cytoplasm)
   Genes: PJDR2_RS11385

141. isopentadecanoyl-Diacylglycerol kinase, EC 2.7.1.107
   1,2-Diisopentadecanoyl-sn-glycerol + ATP => ADP + proton + 1,2-diisopentadecanoyl-sn-glycerol 3-phosphate (13-methyl-tetradecanoyl, iso-C15)  (cytoplasm)
   Genes: PJDR2_RS11385

142. isotetradecanoyl-Diacylglycerol kinase, EC 2.7.1.107
   1,2-Diisotetradecanoyl-sn-glycerol + ATP => ADP + proton + 1,2-diisotetradecanoyl-sn-glycerol 3-phosphate (12-methyl-tridecanoyl, iso-C14)  (cytoplasm)
   Genes: PJDR2_RS11385

143. Lysophospholipase L1 (2-acylglycerophosphoethanolamine, n-C12:0), EC 3.1.1.5
   1-Acyl-sn-glycero-3-phosphoethanolamine (n-C12:0) + Water => laurate + sn-Glycero-3-phosphoethanolamine + proton  (cytoplasm)
   Genes: PJDR2_RS25885

144. Glycerophosphodiester phosphodiesterase (Glycerophosphoethanolamine), EC 3.1.4.46
   sn-Glycero-3-phosphoethanolamine + Water => Ethanolamine + Glycerol 3-phosphate + proton  (cytoplasm)
   Genes: PJDR2_RS10770 or PJDR2_RS26760 or PJDR2_RS15855 or PJDR2_RS14705 or PJDR2_RS09600 or PJDR2_RS25680 or PJDR2_RS13885

145. Lysophospholipase L1 (2-acylglycerophosphoethanolamine, n-C14:0), EC 3.1.1.5
   1-Acyl-sn-glycero-3-phosphoethanolamine (n-C14:0) + Water => sn-Glycero-3-phosphoethanolamine + proton + tetradecanoate (n-C14:0)  (cytoplasm)
   Genes: PJDR2_RS25885

146. Lysophospholipase L1 (2-acylglycerophosphoethanolamine, n-C14:1), EC 3.1.1.5
   1-Acyl-sn-glycero-3-phosphoethanolamine (n-C14:1) + Water => sn-Glycero-3-phosphoethanolamine + proton + tetradecenoate (n-C14:1)  (cytoplasm)
   Genes: PJDR2_RS25885

147. Lysophospholipase L1 (2-acylglycerophosphoethanolamine, n-C16:0), EC 3.1.1.5
   1-Acyl-sn-glycero-3-phosphoethanolamine (n-C16:0) + Water => sn-Glycero-3-phosphoethanolamine + proton + Hexadecanoate (n-C16:0)  (cytoplasm)
   Genes: PJDR2_RS25885

148. Lysophospholipase L1 (2-acylglycerophosphoethanolamine, n-C16:1), EC 3.1.1.5
   1-Acyl-sn-glycero-3-phosphoethanolamine (n-C16:1) + Water => sn-Glycero-3-phosphoethanolamine + proton + Hexadecenoate (n-C16:1)  (cytoplasm)
   Genes: PJDR2_RS25885

149. Lysophospholipase L1 (2-acylglycerophosphoethanolamine, n-C18:0), EC 3.1.1.5
   1-Acyl-sn-glycero-3-phosphoethanolamine (n-C18:0) + Water => sn-Glycero-3-phosphoethanolamine + proton + octadecanoate (n-C18:0)  (cytoplasm)
   Genes: PJDR2_RS25885

150. Lysophospholipase L1 (2-acylglycerophosphoethanolamine, n-C18:1), EC 3.1.1.5
   1-Acyl-sn-glycero-3-phosphoethanolamine (n-C18:1) + Water => sn-Glycero-3-phosphoethanolamine + proton + octadecenoate (n-C18:1)  (cytoplasm)
   Genes: PJDR2_RS25885

151. Lysophospholipase L1 (2-acylglycerophosphoglycerol, n-C12:0), EC 3.1.1.5
   1-Acyl-sn-glycero-3-phosphoglycerol (n-C12:0) + Water => laurate + Glycerophosphoglycerol + proton  (cytoplasm)
   Genes: PJDR2_RS25885

152. Glycerophosphodiester phosphodiesterase (Glycerophosphoglycerol), EC 3.1.4.46
   Glycerophosphoglycerol + Water => Glycerol 3-phosphate + Glycerol + proton  (cytoplasm)
   Genes: PJDR2_RS15855 or PJDR2_RS26760 or PJDR2_RS14705 or PJDR2_RS10770 or PJDR2_RS13885 or PJDR2_RS25680 or PJDR2_RS09600

153. Lysophospholipase L1 (2-acylglycerophosphoglycerol, n-C14:0), EC 3.1.1.5
   1-Acyl-sn-glycero-3-phosphoglycerol (n-C14:0) + Water => Glycerophosphoglycerol + proton + tetradecanoate (n-C14:0)  (cytoplasm)
   Genes: PJDR2_RS25885

154. Lysophospholipase L1 (2-acylglycerophosphoglycerol, n-C14:1), EC 3.1.1.5
   1-Acyl-sn-glycero-3-phosphoglycerol (n-C14:1) + Water => Glycerophosphoglycerol + proton + tetradecenoate (n-C14:1)  (cytoplasm)
   Genes: PJDR2_RS25885

155. Lysophospholipase L1 (2-acylglycerophosphoglycerol, n-C16:0), EC 3.1.1.5
   1-Acyl-sn-glycero-3-phosphoglycerol (n-C16:0) + Water => Glycerophosphoglycerol + proton + Hexadecanoate (n-C16:0)  (cytoplasm)
   Genes: PJDR2_RS25885

156. Lysophospholipase L1 (2-acylglycerophosphoglycerol, n-C16:1), EC 3.1.1.5
   1-Acyl-sn-glycero-3-phosphoglycerol (n-C16:1) + Water => Glycerophosphoglycerol + proton + Hexadecenoate (n-C16:1)  (cytoplasm)
   Genes: PJDR2_RS25885

157. Lysophospholipase L1 (2-acylglycerophosphoglycerol, n-C18:0), EC 3.1.1.5
   1-Acyl-sn-glycero-3-phosphoglycerol (n-C18:0) + Water => Glycerophosphoglycerol + proton + octadecanoate (n-C18:0)  (cytoplasm)
   Genes: PJDR2_RS25885

158. Lysophospholipase L1 (2-acylglycerophosphoglycerol, n-C18:1), EC 3.1.1.5
   1-Acyl-sn-glycero-3-phosphoglycerol (n-C18:1) + Water => Glycerophosphoglycerol + proton + octadecenoate (n-C18:1)  (cytoplasm)
   Genes: PJDR2_RS25885

159. Lysophospholipase L2 (2-acylglycerophosphotidate, n-C12:0), EC 3.1.1.5
   2-dodecanoyl-sn-glycerol 3-phosphate + Water => laurate + Glycerol 3-phosphate + 2 proton  (cytoplasm)
   Genes: PJDR2_RS25885

160. Lysophospholipase L2 (2-acylglycerophosphotidate, n-C14:0), EC 3.1.1.5
   2-tetradecanoyl-sn-glycerol 3-phosphate + Water => Glycerol 3-phosphate + 2 proton + tetradecanoate (n-C14:0)  (cytoplasm)
   Genes: PJDR2_RS25885

161. Lysophospholipase L2 (2-acylglycerophosphotidate, n-C14:1), EC 3.1.1.5
   2-tetradec-7-enoyl-sn-glycerol 3-phosphate + Water => Glycerol 3-phosphate + 2 proton + tetradecenoate (n-C14:1)  (cytoplasm)
   Genes: PJDR2_RS25885

162. Lysophospholipase L2 (2-acylglycerophosphotidate, n-C16:0), EC 3.1.1.5
   2-hexadecanoyl-sn-glycerol 3-phosphate + Water => Glycerol 3-phosphate + 2 proton + Hexadecanoate (n-C16:0)  (cytoplasm)
   Genes: PJDR2_RS25885

163. Lysophospholipase L2 (2-acylglycerophosphotidate, n-C16:1), EC 3.1.1.5
   2-hexadec-9-enoyl-sn-glycerol 3-phosphate + Water => Glycerol 3-phosphate + 2 proton + Hexadecenoate (n-C16:1)  (cytoplasm)
   Genes: PJDR2_RS25885

164. Lysophospholipase L2 (2-acylglycerophosphotidate, n-C18:0), EC 3.1.1.5
   2-octadecanoyl-sn-glycerol 3-phosphate + Water => Glycerol 3-phosphate + 2 proton + octadecanoate (n-C18:0)  (cytoplasm)
   Genes: PJDR2_RS25885

165. Lysophospholipase L2 (2-acylglycerophosphotidate, n-C18:1), EC 3.1.1.5
   2-octadec-11-enoyl-sn-glycerol 3-phosphate + Water => Glycerol 3-phosphate + 2 proton + octadecenoate (n-C18:1)  (cytoplasm)
   Genes: PJDR2_RS25885

166. Lysophospholipase L2 (2-acylglycerophosphoethanolamine, n-C12:0), EC 3.1.1.5
   2-Acyl-sn-glycero-3-phosphoethanolamine (n-C12:0) + Water => laurate + sn-Glycero-3-phosphoethanolamine + proton  (cytoplasm)
   Genes: PJDR2_RS25885

167. Lysophospholipase L2 (2-acylglycerophosphoethanolamine, n-C14:0), EC 3.1.1.5
   2-Acyl-sn-glycero-3-phosphoethanolamine (n-C14:0) + Water => sn-Glycero-3-phosphoethanolamine + proton + tetradecanoate (n-C14:0)  (cytoplasm)
   Genes: PJDR2_RS25885

168. Lysophospholipase L2 (2-acylglycerophosphoethanolamine, n-C14:1), EC 3.1.1.5
   2-Acyl-sn-glycero-3-phosphoethanolamine (n-C14:1) + Water => sn-Glycero-3-phosphoethanolamine + proton + tetradecenoate (n-C14:1)  (cytoplasm)
   Genes: PJDR2_RS25885

169. Lysophospholipase L2 (2-acylglycerophosphoethanolamine, n-C16:0), EC 3.1.1.5
   2-Acyl-sn-glycero-3-phosphoethanolamine (n-C16:0) + Water => sn-Glycero-3-phosphoethanolamine + proton + Hexadecanoate (n-C16:0)  (cytoplasm)
   Genes: PJDR2_RS25885

170. Lysophospholipase L2 (2-acylglycerophosphoethanolamine, n-C16:1), EC 3.1.1.5
   2-Acyl-sn-glycero-3-phosphoethanolamine (n-C16:1) + Water => sn-Glycero-3-phosphoethanolamine + proton + Hexadecenoate (n-C16:1)  (cytoplasm)
   Genes: PJDR2_RS25885

171. Lysophospholipase L2 (2-acylglycerophosphoethanolamine, n-C18:0), EC 3.1.1.5
   2-Acyl-sn-glycero-3-phosphoethanolamine (n-C18:0) + Water => sn-Glycero-3-phosphoethanolamine + proton + octadecanoate (n-C18:0)  (cytoplasm)
   Genes: PJDR2_RS25885

172. Lysophospholipase L2 (2-acylglycerophosphoethanolamine, n-C18:1), EC 3.1.1.5
   2-Acyl-sn-glycero-3-phosphoethanolamine (n-C18:1) + Water => sn-Glycero-3-phosphoethanolamine + proton + octadecenoate (n-C18:1)  (cytoplasm)
   Genes: PJDR2_RS25885

173. Lysophospholipase L2 (2-acylglycerophosphoglycerol, n-C12:0), EC 3.1.1.5
   2-Acyl-sn-glycero-3-phosphoglycerol (n-C12:0) + Water => laurate + Glycerophosphoglycerol + proton  (cytoplasm)
   Genes: PJDR2_RS25885

174. Lysophospholipase L2 (2-acylglycerophosphoglycerol, n-C14:0), EC 3.1.1.5
   2-Acyl-sn-glycero-3-phosphoglycerol (n-C14:0) + Water => Glycerophosphoglycerol + proton + tetradecanoate (n-C14:0)  (cytoplasm)
   Genes: PJDR2_RS25885

175. Lysophospholipase L2 (2-acylglycerophosphoglycerol, n-C14:1), EC 3.1.1.5
   2-Acyl-sn-glycero-3-phosphoglycerol (n-C14:1) + Water => Glycerophosphoglycerol + proton + tetradecenoate (n-C14:1)  (cytoplasm)
   Genes: PJDR2_RS25885

176. Lysophospholipase L2 (2-acylglycerophosphoglycerol, n-C16:0), EC 3.1.1.5
   2-Acyl-sn-glycero-3-phosphoglycerol (n-C16:0) + Water => Glycerophosphoglycerol + proton + Hexadecanoate (n-C16:0)  (cytoplasm)
   Genes: PJDR2_RS25885

177. Lysophospholipase L2 (2-acylglycerophosphoglycerol, n-C16:1), EC 3.1.1.5
   2-Acyl-sn-glycero-3-phosphoglycerol (n-C16:1) + Water => Glycerophosphoglycerol + proton + Hexadecenoate (n-C16:1)  (cytoplasm)
   Genes: PJDR2_RS25885

178. Lysophospholipase L2 (2-acylglycerophosphoglycerol, n-C18:0), EC 3.1.1.5
   2-Acyl-sn-glycero-3-phosphoglycerol (n-C18:0) + Water => Glycerophosphoglycerol + proton + octadecanoate (n-C18:0)  (cytoplasm)
   Genes: PJDR2_RS25885

179. Lysophospholipase L2 (2-acylglycerophosphoglycerol, n-C18:1), EC 3.1.1.5
   2-Acyl-sn-glycero-3-phosphoglycerol (n-C18:1) + Water => Glycerophosphoglycerol + proton + octadecenoate (n-C18:1)  (cytoplasm)
   Genes: PJDR2_RS25885

Subsystem: Glycerophospholipid metabolism